Glutathione biosynthesis in Halomonas salipaludis

Class: Sulfur metabolism. Proteins placed by automatic annotation (unreviewed entries).

Sub-pathway: glutathione from L-cysteine and L-glutamate
Step 1 of 2: glutamate--cysteine ligase (EC 6.3.2.2). Genes: gshA (CK498_11775, A0A2A2EU28)
  L-cysteine + L-glutamate + ATP = gamma-L-glutamyl-L-cysteine + ADP + phosphate + H(+) [RHEA:13285]
Step 2 of 2: glutathione synthase (EC 6.3.2.3). Genes: gshB (CK498_09260, A0A2A2EYN6)
  gamma-L-glutamyl-L-cysteine + glycine + ATP = glutathione + ADP + phosphate + H(+) [RHEA:13557]
